Heme O biosynthesis in Pseudidiomarina gelatinasegens

Class: Porphyrin-containing compound metabolism. Proteins placed by automatic annotation (unreviewed entries).

Sub-pathway: heme O from protoheme
Step 1 of 1: heme o synthase (EC 2.5.1.141). Genes: cyoE (EGC76_06980, A0A443Z3Z0)
  heme b + (2E,6E)-farnesyl diphosphate + H2O = Fe(II)-heme o + diphosphate [RHEA:28070]
